Aminoacyl-tRNA synthetases in Maribacter cobaltidurans B1

Genome GCF_002269385.1 (Bacteroidota); 20 of 26 orthologous groups present.

- AlaS, Alanyl-tRNA synthetase (COG0013; EC 6.1.1.7): CJ263_RS12545 (WP_094997592.1, 871 aa)
  tRNA(Ala) + L-alanine + ATP = L-alanyl-tRNA(Ala) + AMP + diphosphate
- AsnS, Aspartyl/asparaginyl-tRNA synthetase (COG0017; EC 6.1.1.22): CJ263_RS04415 (WP_094996151.1, 477 aa)
  tRNA(Asn) + L-asparagine + ATP = L-asparaginyl-tRNA(Asn) + AMP + diphosphate + H(+)
- ArgS, Arginyl-tRNA synthetase (COG0018; EC 6.1.1.19): CJ263_RS03415 (WP_094995977.1, 593 aa)
  tRNA(Arg) + L-arginine + ATP = L-arginyl-tRNA(Arg) + AMP + diphosphate
- AspS, Aspartyl-tRNA synthetase (COG0173; EC 6.1.1.12): CJ263_RS07060 (WP_094996620.1, 582 aa)
  tRNA(Asp) + L-aspartate + ATP = L-aspartyl-tRNA(Asp) + AMP + diphosphate
- CysS, Cysteinyl-tRNA synthetase (COG0215; EC 6.1.1.16): CJ263_RS02840 (WP_094995878.1, 492 aa)
  tRNA(Cys) + L-cysteine + ATP = L-cysteinyl-tRNA(Cys) + AMP + diphosphate
- GatA, Asp-tRNAAsn/Glu-tRNAGln amidotransferase A subunit or related amidase (COG0154; EC 6.3.5.7): CJ263_RS10240 (WP_094997177.1, 556 aa), CJ263_RS14645 (WP_094997964.1, 557 aa)
  L-glutamyl-tRNA(Gln) + L-glutamine + ATP + H2O = L-glutaminyl-tRNA(Gln) + L-glutamate + ADP + phosphate + H(+)
- GRS1, Glycyl-tRNA synthetase (COG0423; EC 6.1.1.14): CJ263_RS09525 (WP_094997051.1, 518 aa)
  tRNA(Gly) + glycine + ATP = glycyl-tRNA(Gly) + AMP + diphosphate
- HisS, Histidyl-tRNA synthetase (COG0124; EC 6.1.1.21): CJ263_RS17895 (WP_094998520.1, 581 aa)
  tRNA(His) + L-histidine + ATP = L-histidyl-tRNA(His) + AMP + diphosphate + H(+)
- IleS, Isoleucyl-tRNA synthetase (COG0060; EC 6.1.1.5): CJ263_RS09400 (WP_094997031.1, 1132 aa)
  tRNA(Ile) + L-isoleucine + ATP = L-isoleucyl-tRNA(Ile) + AMP + diphosphate
- LeuS, Leucyl-tRNA synthetase (COG0495; EC 6.1.1.4): CJ263_RS09970 (WP_094997127.1, 1068 aa)
  tRNA(Leu) + L-leucine + ATP = L-leucyl-tRNA(Leu) + AMP + diphosphate
- LysU, Lysyl-tRNA synthetase (class II) (COG1190; EC 6.1.1.6): CJ263_RS12720 (WP_094997622.1, 563 aa)
  tRNA(Lys) + L-lysine + ATP = L-lysyl-tRNA(Lys) + AMP + diphosphate
- MetG, Methionyl-tRNA synthetase (COG0143; EC 6.1.1.10): CJ263_RS05980 (WP_094996426.1, 691 aa)
  tRNA(Met) + L-methionine + ATP = L-methionyl-tRNA(Met) + AMP + diphosphate
- PheS, Phenylalanyl-tRNA synthetase alpha subunit (COG0016; EC 6.1.1.20): CJ263_RS09025 (WP_094996962.1, 339 aa)
  tRNA(Phe) + L-phenylalanine + ATP = L-phenylalanyl-tRNA(Phe) + AMP + diphosphate + H(+)
- PheT, Phenylalanyl-tRNA synthetase beta subunit (COG0072; EC 6.1.1.20): CJ263_RS18370 (WP_094998607.1, 810 aa)
  tRNA(Phe) + L-phenylalanine + ATP = L-phenylalanyl-tRNA(Phe) + AMP + diphosphate + H(+)
- ProS, Prolyl-tRNA synthetase (COG0442; EC 6.1.1.15): CJ263_RS02810 (WP_094995872.1, 491 aa)
  tRNA(Pro) + L-proline + ATP = L-prolyl-tRNA(Pro) + AMP + diphosphate
- SerS, Seryl-tRNA synthetase (COG0172; EC 6.1.1.11): CJ263_RS05800 (WP_094996393.1, 423 aa)
  (1) tRNA(Ser) + L-serine + ATP = L-seryl-tRNA(Ser) + AMP + diphosphate + H(+). (2) tRNA(Sec) + L-serine + ATP = L-seryl-tRNA(Sec) + AMP + diphosphate + H(+)
- TrpS, Tryptophanyl-tRNA synthetase (COG0180; EC 6.1.1.2): CJ263_RS07835 (WP_094996762.1, 322 aa)
  tRNA(Trp) + L-tryptophan + ATP = L-tryptophyl-tRNA(Trp) + AMP + diphosphate + H(+)
- TyrS, Tyrosyl-tRNA synthetase (COG0162; EC 6.1.1.1): CJ263_RS10050 (WP_094997143.1, 432 aa)
  tRNA(Tyr) + L-tyrosine + ATP = L-tyrosyl-tRNA(Tyr) + AMP + diphosphate + H(+)
- ThrS, Threonyl-tRNA synthetase (COG0441; EC 6.1.1.3): CJ263_RS01240 (WP_094995595.1, 648 aa)
  tRNA(Thr) + L-threonine + ATP = L-threonyl-tRNA(Thr) + AMP + diphosphate + H(+)
- ValS, Valyl-tRNA synthetase (COG0525; EC 6.1.1.9): CJ263_RS14065 (WP_094997860.1, 876 aa)
  tRNA(Val) + L-valine + ATP = L-valyl-tRNA(Val) + AMP + diphosphate
Not found in this genome: GatB (COG0064), GatC (COG0721), GlyS (COG0751), GlyQ (COG0752), LysS (COG1384), SepRS (COG2024)
